One subsystem of Rat-GEM, a genome-scale metabolic model of Rattus norvegicus, version 2.1.0: 16 reactions and 42 genes.

1. formate dehydrogenase (palmitoyl-CoA), EC 1.17.1.9
   2 H+ + 2 NADPH + palmitoyl-CoA → CoA + hexadecanol + 2 NADP+  (peroxisome)
   Genes: Far2 or Far1
   Evidence: PMID 15220348

2. glyceronephosphate O-acyltransferase (1-palmitoyl-dihydroxyacetone-phosphate), EC 2.3.1.42
   1-palmitoyl-dihydroxyacetone-phosphate + hexadecanol → GO3P + H+ + palmitate  (peroxisome)
   Genes: Gnpat
   Evidence: PMID 10215861, 10692424, 10415121

3. glyceronephosphate O-acyltransferase (DHAP), EC 2.3.1.42
   DHAP + palmitoyl-CoA → 1-palmitoyl-dihydroxyacetone-phosphate + CoA  (peroxisome)
   Genes: Gnpat
   Evidence: PMID 10215861, 9536089, 11237722, 8186247

4. glyceronephosphate O-acyltransferase (GO3P), EC 2.3.1.42
   GO3P + H+ + NADPH → 1-hexadecylglycerol-3-phosphate + NADP+  (cytosol)
   Genes: Gnpat
   Evidence: PMID 2335525

5. 1-Alkyl-2-acyl-sn-glycero-3-phosphate phosphohydrolase, EC 3.1.3.4
   2-acyl-1-alkyl-sn-glycero-3-phosphate + H2O → 1-alkyl-2-acylglycerol + Pi  (cytosol)
   Genes: Plpp1 or Lpin2 or Plppr2 or Plppr4 or Plppr3 or Lpin3 or Lpin1 or Plpp2 or Plpp5 or Plpp3 or Plpp4

6. diacylglycerol cholinephosphotransferase (1-alkyl-2-acylglycerol), EC 2.7.8.2
   1-alkyl-2-acylglycerol + CDP-choline → 1-radyl-2-acyl-sn-glycero-3-phosphocholine + CMP + H+  (cytosol)
   Genes: Chpt1 or Cept1

7. plasmanylcholine 2-acylhydrolase, EC 3.1.1.4
   1-radyl-2-acyl-sn-glycero-3-phosphocholine + H2O → 1-organyl-2-lyso-sn-glycero-3-phosphocholine + H+ + fatty acid pool  (cytosol)
   Genes: Pla2g10 or Pla2g3 or Pla2g4c or Pla2g4a or Pla2g2d or Pla2g12a or Pla2g5 or Pla2g2f or Pla2g4d or Plb1 or Pla2g4f or Pla2g1b or Plaat3 or Pla2g6 or Pla2g4e or Pla2g2a or Pla2g2e or Pla2g4b

8. Acyl-CoA:1-alkyl-sn-glycero-3-phosphocholine O-acyltransferase, EC 2.3.1.23
   1-organyl-2-lyso-sn-glycero-3-phosphocholine + acyl-CoA pool → 1-radyl-2-acyl-sn-glycero-3-phosphocholine + CoA  (cytosol)
   Genes: Lpcat2 or Lpcat3 or Lpcat1 or Lpcat4

9. ethanolaminephosphotransferase (1-alkenyl-2-acylglycerol), EC 2.7.8.1
   1-alkenyl-2-acylglycerol + CDP-ethanolamine ⇌ CMP + H+ + O-1-alk-1-enyl-2-acyl-sn-glycero-3-phosphoethanolamine  (cytosol)
   Genes: Cept1 or Selenoi

10. plasmenylethanolamine 2-acylhydrolase, EC 3.1.1.4
   H2O + O-1-alk-1-enyl-2-acyl-sn-glycero-3-phosphoethanolamine → 1-(1-alkenyl)-sn-glycero-3-phosphoethanolamine + H+ + fatty acid pool  (cytosol)
   Genes: Pla2g10 or Pla2g3 or Pla2g4c or Pla2g4a or Pla2g2d or Pla2g12a or Pla2g5 or Pla2g2f or Pla2g4d or Plb1 or Pla2g4f or Pla2g1b or Plaat3 or Pla2g6 or Pla2g4e or Pla2g2a or Pla2g2e or Pla2g4b

11. Acyl-CoA:1-alkenylglycerophosphoethanolamine O-acyltransferase, EC 2.3.1.23
   1-(1-alkenyl)-sn-glycero-3-phosphoethanolamine + acyl-CoA pool → CoA + O-1-alk-1-enyl-2-acyl-sn-glycero-3-phosphoethanolamine  (cytosol)
   Genes: Lpcat2 or Lpcat3 or Lpcat1 or Lpcat4

12. phospholipase D (O-1-alk-1-enyl-2-acyl-sn-glycero-3-phosphoethanolamine), EC 3.1.4.4
   H2O + O-1-alk-1-enyl-2-acyl-sn-glycero-3-phosphoethanolamine → 2-acyl-1-(1-alkenyl)-sn-glycero-3-phosphate + ethanolamine + H+  (cytosol)
   Genes: Pld1 or Pld2

13. Lysoplasmalogen ethanolamine phosphohydrolase, EC 3.1.4.38
   1-(1-alkenyl)-sn-glycero-3-phosphoethanolamine + H2O → 1-(1-alkenyl)-sn-glycerol + ethanolamine-phosphate + H+  (cytosol)

14. 1-(1-Alkenyl)-sn-glycero-3-phosphoethanolamine ethanolaminehydrolase, EC 3.1.4.39
   1-(1-alkenyl)-sn-glycero-3-phosphoethanolamine + H+ + H2O → 1-(1-alkenyl)-sn-glycero-3-phosphate + ethanolamine  (cytosol)
   Genes: Enpp2

15. CDP-choline:1-alkyl-2-acetylglycerol cholinephosphotransferase, EC 2.7.8.2
   1-alkyl-2-acetyl-sn-glycerol + CDP-choline ⇌ 2-acetyl-1-alkyl-sn-glycero-3-phosphocholine + CMP + H+  (cytosol)
   Genes: Chpt1 or Cept1

16. fatty acyl-CoA reduction, EC 1.2.1.84
   2 H+ + 2 NADPH + acyl-CoA pool → CoA + 2 NADP+ + Hydroxy Alkyl Chain  (peroxisome)
   Genes: Far2 or Far1

Genes: Far2, Far1, Gnpat, Plpp1, Lpin2, Plppr2, Plppr4, Plppr3, Lpin3, Lpin1, Plpp2, Plpp5, Plpp3, Plpp4, Chpt1, Cept1, Lpcat2, Lpcat3, Lpcat1, Lpcat4, Pla2g10, Pla2g3, Pla2g4c, Pla2g4a, Pla2g2d, Pla2g12a, Pla2g5, Pla2g2f, Pla2g4d, Plb1, Pla2g4f, Pla2g1b, Plaat3, Pla2g6, Pla2g4e, Pla2g2a, Pla2g2e, Pla2g4b, Selenoi, Pld1, Pld2, Enpp2

Subsystem: Ether lipid metabolism